L-serine biosynthesis in Streptohalobacillus salinus

Class: Amino-acid biosynthesis. Proteins placed by automatic annotation (unreviewed entries).

Sub-pathway: L-serine from 3-phospho-D-glycerate
Step 1 of 3: phosphoglycerate dehydrogenase (EC 1.1.1.95); 2-oxoglutarate reductase (EC 1.1.1.399). Genes: DES38_10226 (A0A2V3WIS4)
  (2R)-3-phosphoglycerate + NAD(+) = 3-phosphooxypyruvate + NADH + H(+) [RHEA:12641]
  (R)-2-hydroxyglutarate + NAD(+) = 2-oxoglutarate + NADH + H(+) [RHEA:49612]
Step 2 of 3: phosphoserine transaminase (EC 2.6.1.52). Genes: serC (DES38_103220, A0A2V3WTR7)
  O-phospho-L-serine + 2-oxoglutarate = 3-phosphooxypyruvate + L-glutamate [RHEA:14329]
  4-(phosphooxy)-L-threonine + 2-oxoglutarate = (R)-3-hydroxy-2-oxo-4-phosphooxybutanoate + L-glutamate [RHEA:16573]
